One subsystem of 2598458.3 (emmamglass/ProbioticsAndWomensHealth), a genome-scale metabolic model of Cohnella cholangitidis: 5 reactions and 5 genes.
The model file names no subsystems; reactions are grouped by the subsystem or pathway that their identifiers have in BiGG, VMH, KEGG or MetaCyc, so a group may be only a fragment of its pathway.
The model names genes by KEGG entries, such as vex:VEA_003869. These are probably homologs, not this organism's own genes.

1. S-Adenosyl-L-Methionine:Malonyl-Coa O-Methyltransferase, EC 2.1.1.197
   S-Adenosyl-L-methionine + Malonyl-CoA ⇌ Malonyl-CoA methyl ester + S-Adenosyl-homocysteine  (cytosol)
   Genes: vex:VEA_003869 or rev:HUE57_05010

2. Biotin:CoA ligase (AMP-forming), EC 6.2.1.11, 6.3.4.10, 6.3.4.11
   BIOT + ATP → Biotinyl-5-AMP + PPi  (cytosol)
   Genes: cohn:KCTCHS21_26340

3. Biotinyl-5'-AMP:apo-[carboxylase] ligase (AMP-forming), EC 6.3.4.10, 6.3.4.11, 6.3.4.15
   Apo-[carboxylase] + Biotinyl-5-AMP ⇌ AMP + 2 H+ + Holo-[carboxylase]  (cytosol)
   Genes: cohn:KCTCHS21_26340

4. Pimelyl-[Acyl-Carrier Protein] Methyl Ester Hydrolase, EC 3.1.1.85
   O-[S-(6-methoxycarbonylhexanoyl)pantetheine-4'-phosphoryl]-L-serine(1-) residue + H2O ⇌ 7-Hydroxy-7-oxoheptanoyl-[acyl-carrier protein] + Methanol  (cytosol)
   Genes: rev:HUE57_05005

5. 7,8-Diaminononanoate:carbon-dioxide cyclo-ligase, EC 6.3.3.3
   7-8-Diaminononanoate + ATP + CO2 → Dethiobiotin + ADP + Phosphate + 3 H+  (cytosol)
   Genes: sgl:SG1466

Subsystem: Biotin metabolism